83262.18 (emmamglass/ProbioticsAndWomensHealth): One carbon pool by folate
Organism: Mycobacteroides immunogenum
15 reactions and 17 genes.
The model file names no subsystems; reactions are grouped by the subsystem or pathway that their identifiers have in BiGG, VMH, KEGG or MetaCyc, so a group may be only a fragment of its pathway.
Identifiers like thef:E1B22_06155 are KEGG genes, often of other species, which seem to stand in for this genome's matching genes.

- 5-Formyltetrahydrofolate + ATP -> ADP + Phosphate + 5-10-Methenyltetrahydrofolate in the cytosol. 5-Formyltetrahydrofolate Cyclo-Ligase (EC 6.3.3.2), encoded by thef:E1B22_06155 or lpil:LIP_0154 or miz:BAB75_05785.
- H+ + 10-Formyltetrahydrofolate <-> 5-10-Methenyltetrahydrofolate + H2O in the cytosol. Methenyltetrahydrofolate Cyclohydrolase (EC 3.5.4.9), encoded by miz:BAB75_21090.
- NADPH + 5-10-Methenyltetrahydrofolate <-> NADP + 5-10-Methylenetetrahydrofolate in the cytosol. Methylenetetrahydrofolate Dehydrogenase (Nadp+) (EC 1.5.1.5), encoded by miz:BAB75_21090.
- NADH + H+ + 5-10-Methylenetetrahydrofolate <-> NAD + 5-Methyltetrahydrofolate in the cytosol. 5-Methyltetrahydrofolate:Nad+ Oxidoreductase (EC 1.5.1.20), encoded by miz:BAB75_10830.
- NADPH + H+ + 5-10-Methylenetetrahydrofolate <-> NADP + 5-Methyltetrahydrofolate in the cytosol. 5,10-methylenetetrahydrofolate reductase (FADH)-(NADP) (EC 1.5.1.20), encoded by miz:BAB75_10830.
- N-Formyl-GAR + 2 H+ + Tetrahydrofolate <-> H2O + 5-10-Methenyltetrahydrofolate + GAR in the cytosol. N2-Formyl-N1-(5-phospho-D-ribosyl)glycinamide formyltransferase (EC 2.1.2.2), encoded by miz:BAB75_06500 or miz:BAB75_05670 or ado:A6F68_01775 or miz:BAB75_24305.
- H+ + 5-Formyltetrahydrofolate -> H2O + 5-10-Methenyltetrahydrofolate in the cytosol. RXN-6321 (EC 2.1.2.10), encoded by naj:B1756_10535 or miz:BAB75_10610 or ssan:NX02_15605.
- Folate + 2 NADPH + 2 H+ <-> 2 NADP + Tetrahydrofolate in the cytosol. 5,6,7,8-Tetrahydrofolate:Nadp+ Oxidoreductase (EC 1.5.1.3), encoded by miz:BAB75_16620.
- NADP + Tetrahydrofolate <-> NADPH + H+ + Dihydrofolate in the cytosol. 5,6,7,8-tetrahydrofolate:NADP+ oxidoreductase (EC 1.5.1.3), encoded by miz:BAB75_16620.
- Dihydrofolate + NAD <-> NADH + H+ + Folate in the cytosol. Dihydrofolate:NAD+ oxidoreductase (EC 1.5.1.3), encoded by miz:BAB75_16620.
- 2 NAD + Tetrahydrofolate <-> 2 NADH + 2 H+ + Folate in the cytosol. 5,6,7,8-Tetrahydrofolate:NAD+ oxidoreductase (EC 1.5.1.3), encoded by miz:BAB75_16620.
- NADP + Dihydrofolate <-> NADPH + H+ + Folate in the cytosol. Dihydrofolate:NADP+ oxidoreductase (EC 1.5.1.3), encoded by miz:BAB75_16620.
- NADH + H+ + Dihydrofolate <-> NAD + Tetrahydrofolate in the cytosol. 5,6,7,8-Tetrahydrofolate:NAD+ oxidoreductase (EC 1.5.1.3), encoded by miz:BAB75_16620.
- L-Methionyl-tRNA + 10-Formyltetrahydrofolate <-> N-Formylmethionyl-tRNA + H+ + Tetrahydrofolate in the cytosol. 10-Formyltetrahydrofolate:L-methionyl-tRNA N-formyltransferase (EC 2.1.2.9), encoded by thef:E1B22_08265 or miz:BAB75_15170 or miz:BAB75_12075.
- ATP + Formate + Tetrahydrofolate <-> ADP + Phosphate + 10-Formyltetrahydrofolate in the cytosol. Formate--Tetrahydrofolate Ligase (EC 6.3.4.3), encoded by asac:ATHSA_0965.

Genes: miz:BAB75_16620, miz:BAB75_21090, thef:E1B22_08265, miz:BAB75_15170, miz:BAB75_12075, thef:E1B22_06155, lpil:LIP_0154, miz:BAB75_05785, naj:B1756_10535, miz:BAB75_10610, ssan:NX02_15605, miz:BAB75_06500, miz:BAB75_05670, ado:A6F68_01775, miz:BAB75_24305, asac:ATHSA_0965, miz:BAB75_10830